# Mismatch repair - Polypterus senegalus (gray bichir)
KEGG pathway psex03430
Organism: Polypterus senegalus (gray bichir) (Eukaryotes > Animals > Fishes > other Actinopterygii)
The steps and any description are KEGG's general ones. This genome's genes are matched to them by orthology.
Class: Genetic Information Processing > Replication and repair

[Genes]
pold1 (120542112): DNA polymerase delta catalytic subunit [K02327; EC 2.7.7.7]
pold2 (120538962): DNA polymerase delta subunit 2 [K02328]
ssbp1 (120539311): single-stranded DNA-binding protein, mitochondrial [K03111]
pold3 (120523924): DNA polymerase delta subunit 3 [K03504]
pold4 (120538114): DNA polymerase delta subunit 4 isoform X1 [K03505]
pcna (120538836): proliferating cell nuclear antigen [K04802]
rpa1 (120531627): replication protein A 70 kDa DNA-binding subunit [K07466]
mlh1 (120515443): DNA mismatch repair protein Mlh1 isoform X1 [K08734]
msh2 (120516976): DNA mismatch repair protein Msh2 [K08735]
msh3 (120532843): DNA mismatch repair protein Msh3 isoform X1 [K08736]
msh6 (120516546): DNA mismatch repair protein Msh6 [K08737]
rpa2 (120517830): replication protein A 32 kDa subunit [K10739]
rpa3 (120515577): replication protein A 14 kDa subunit [K10740]
exo1 (120516857): exonuclease 1 [K10746; EC 3.1.-.-]
lig1 (120522982): DNA ligase 1 [K10747; EC 6.5.1.1, 6.5.1.6, 6.5.1.7]
rfc1 (120527656): replication factor C subunit 1 [K10754]
rfc2 (120531315): replication factor C subunit 2 [K10755]
rfc4 (120532792): replication factor C subunit 4 [K10755]
rfc3 (120523994): replication factor C subunit 3 isoform X1 [K10756]
rfc5 (120541697): replication factor C subunit 5 isoform X1 [K10756]
pms2 (120542470): mismatch repair endonuclease PMS2 [K10858]
